One subsystem of EMBL GEMs Variovorax soli NBRC 106424, a genome-scale metabolic model of Variovorax soli NBRC 106424: 26 reactions and 25 genes.
The model file names no subsystems; reactions are grouped by the subsystem or pathway that their identifiers have in BiGG, VMH, KEGG or MetaCyc, so a group may be only a fragment of its pathway.

reaction | equation | compartment | EC | gene rule | PMID
Phosphoribosylaminoimidazole carboxylase (mutase rxn) | 5-amino-1-(5-phospho-D-ribosyl)imidazole-4-carboxylate ⇌ 5-phosphoribosyl-5-carboxyaminoimidazole | cytosol | 5.4.99.18 | WP_068645096.1 | -
Aspartate carbamoyltransferase | L-Aspartate + Carbamoyl phosphate → N-Carbamoyl-L-aspartate + H+ + Phosphate | cytosol | 2.1.3.2 | WP_068644692.1 | -
Dihydroorotase | (S)-Dihydroorotate + H2O ⇌ N-Carbamoyl-L-aspartate + H+ | cytosol | 3.5.2.3 | WP_068640756.1 or WP_068640840.1 or WP_068644693.1 | -
CTP synthase (glutamine) | ATP + L-Glutamine + H2O + UTP → ADP + CTP + L-Glutamate + 2 H+ + Phosphate | cytosol | 6.3.4.2 | WP_068643565.1 | -
Dihydoorotic acid dehydrogenase (quinone8) | (S)-Dihydroorotate + Ubiquinone-8 → Orotate + Ubiquinol-8 | cytosol | - | WP_068641311.1 | -
Orotate phosphoribosyltransferase | Orotidine 5'-phosphate + Diphosphate ⇌ Orotate + 5-Phospho-alpha-D-ribose 1-diphosphate | cytosol | 2.4.2.10 | WP_068643037.1 | -
Glutamine phosphoribosyldiphosphate amidotransferase | L-Glutamine + H2O + 5-Phospho-alpha-D-ribose 1-diphosphate → L-Glutamate + Diphosphate + 5-Phospho-beta-D-ribosylamine | cytosol | 2.4.2.14 | WP_068643874.1 | -
Phosphoribosylglycinamide synthase | ATP + Glycine + 5-Phospho-beta-D-ribosylamine ⇌ ADP + N1-(5-Phospho-D-ribosyl)glycinamide + H+ + Phosphate | cytosol | 6.3.4.13 | WP_068639814.1 | -
Phosphoribosylglycinamide formyltransferase | 10-Formyltetrahydrofolate + N1-(5-Phospho-D-ribosyl)glycinamide ⇌ N2-Formyl-N1-(5-phospho-D-ribosyl)glycinamide + H+ + 5,6,7,8-Tetrahydrofolate | cytosol | 2.1.2.2 | WP_068640877.1 | -
Phosphoribosylformylglycinamidine synthase | ATP + N2-Formyl-N1-(5-phospho-D-ribosyl)glycinamide + L-Glutamine + H2O → ADP + 2-(Formamido)-N1-(5-phospho-D-ribosyl)acetamidine + L-Glutamate + H+ + Phosphate | cytosol | 6.3.5.3 | WP_068640778.1 | -
Phosphoribosylaminoimidazole synthase | ATP + 2-(Formamido)-N1-(5-phospho-D-ribosyl)acetamidine → ADP + 5-amino-1-(5-phospho-D-ribosyl)imidazole + 2 H+ + Phosphate | cytosol | 6.3.3.1 | WP_068640624.1 | -
Phosphoribosylaminoimidazole carboxylase | 5-amino-1-(5-phospho-D-ribosyl)imidazole + ATP + Bicarbonate → 5-phosphoribosyl-5-carboxyaminoimidazole + ADP + H+ + Phosphate | cytosol | 6.3.4.18 | WP_084242054.1 | -
Phosphoribosylaminoimidazolecarboxamide formyltransferase | 10-Formyltetrahydrofolate + 5-Amino-1-(5-Phospho-D-ribosyl)imidazole-4-carboxamide ⇌ 5-Formamido-1-(5-phospho-D-ribosyl)imidazole-4-carboxamide + 5,6,7,8-Tetrahydrofolate | cytosol | 2.1.2.3 | WP_068644791.1 | -
IMP cyclohydrolase | H2O + IMP ⇌ 5-Formamido-1-(5-phospho-D-ribosyl)imidazole-4-carboxamide | cytosol | 3.5.4.10 | WP_068644791.1 | -
GAR transformylase-T | ATP + Formate + N1-(5-Phospho-D-ribosyl)glycinamide → ADP + N2-Formyl-N1-(5-phospho-D-ribosyl)glycinamide + H+ + Phosphate | cytosol | 2.1.2.- | WP_068644277.1 | -
Dihydroorotic acid (menaquinone-8) | (S)-Dihydroorotate + Menaquinone 8 → Menaquinol 8 + Orotate | cytosol | - | WP_068641311.1 | -
Dihydoorotic acid dehydrogenase  irreversible | (S)-Dihydroorotate + O2 → Hydrogen peroxide + Orotate | cytosol | 1.3.99.11 | WP_068641311.1 | -
Orotidine-5'-phosphate decarboxylase | H+ + Orotidine 5'-phosphate → CO2 + UMP | cytosol | 4.1.1.23 | WP_068645479.1 | -
Phosphoribosylaminoimidazolesuccinocarboxamide synthase | 5-amino-1-(5-phospho-D-ribosyl)imidazole-4-carboxylate + L-Aspartate + ATP → (S)-2-[5-Amino-1-(5-phospho-D-ribosyl)imidazole-4-carboxamido]succinate + ADP + H+ + Phosphate | cytosol | 6.3.2.6 | WP_068642491.1 | -
Adenylosuccinate lyase | (S)-2-[5-Amino-1-(5-phospho-D-ribosyl)imidazole-4-carboxamido]succinate ⇌ 5-Amino-1-(5-Phospho-D-ribosyl)imidazole-4-carboxamide + Fumarate | cytosol | 4.3.2.2 | WP_068645318.1 | -
Adenylsuccinate lyase | N6-(1,2-Dicarboxyethyl)-AMP ⇌ AMP + Fumarate | cytosol | 4.3.2.2 | WP_068645318.1 | -
Adenylosuccinate synthase | L-Aspartate + GTP + IMP → N6-(1,2-Dicarboxyethyl)-AMP + GDP + 2 H+ + Phosphate | cytosol | 6.3.4.4 | WP_068641864.1 | -
GMP reductase | GMP + 2 H+ + NADPH → IMP + NADP+ + Ammonium | cytosol | 1.7.1.7 | WP_068639981.1 | -
IMP dehydrogenase | H2O + IMP + NAD+ → H+ + NADH + Xanthosine 5'-phosphate | cytosol | 1.1.1.205 | WP_068642228.1 or WP_068642816.1 | -
GMP synthase | ATP + Ammonium + Xanthosine 5'-phosphate → AMP + GMP + 2 H+ + Diphosphate | cytosol | 6.3.5.2 | WP_068644626.1 | -
GMP synthase | ATP + L-Glutamine + H2O + Xanthosine 5'-phosphate → AMP + L-Glutamate + GMP + 2 H+ + Diphosphate | cytosol | 6.3.5.2 | WP_068642813.1 or WP_068644626.1 | -

Subsystem: Purine and Pyrimidine Biosynthesis